# Valine, leucine and isoleucine degradation - Novacetimonas hansenii
KEGG pathway kha00280
Organism: Novacetimonas hansenii (Prokaryotes > Bacteria > Alphaproteobacteria > Novacetimonas)
Projected from a reference pathway through KEGG orthologs, so not all of it need apply to this organism.
Class: Metabolism > Amino acid metabolism

Reactions:
* L-Leucine <=> 4-Methyl-2-oxopentanoate. L-Leucine + 2-Oxoglutarate <=> 4-Methyl-2-oxopentanoate + L-Glutamate (R01090, EC 2.6.1.42). Catalysed by branched-chain amino acid aminotransferase: IFJ82_00040, IFJ82_01090.
* 4-Methyl-2-oxopentanoate + Thiamin diphosphate => 3-Methyl-1-hydroxybutyl-ThPP. 4-Methyl-2-oxopentanoate + Thiamin diphosphate <=> 3-Methyl-1-hydroxybutyl-ThPP + CO2 (R07601, EC 1.2.4.4). Catalysed by 2-oxoisovalerate dehydrogenase E1 component: IFJ82_10755.
* 3-Methyl-1-hydroxybutyl-ThPP + Enzyme N6-(lipoyl)lysine <=> [Dihydrolipoyllysine-residue (2-methylpropanoyl)transferase] S-(3-methylbutanoyl)dihydrolipoyllysine + Thiamin diphosphate (R07602, EC 1.2.4.4). Catalysed by 2-oxoisovalerate dehydrogenase E1 component: IFJ82_10755.
* Enzyme N6-(dihydrolipoyl)lysine => Enzyme N6-(lipoyl)lysine. Enzyme N6-(dihydrolipoyl)lysine + NAD+ <=> Enzyme N6-(lipoyl)lysine + NADH + H+ (R07618, EC 1.8.1.4). Catalysed by dihydrolipoyl dehydrogenase: IFJ82_00160, lpdA (IFJ82_07635).
* 3-Methyl-2-oxobutanoic acid + Thiamin diphosphate => 2-Methyl-1-hydroxypropyl-ThPP. 3-Methyl-2-oxobutanoic acid + Thiamin diphosphate <=> 2-Methyl-1-hydroxypropyl-ThPP + CO2 (R07599, EC 1.2.4.4). Catalysed by 2-oxoisovalerate dehydrogenase E1 component: IFJ82_10755.
* 2-Methyl-1-hydroxypropyl-ThPP + Enzyme N6-(lipoyl)lysine <=> [Dihydrolipoyllysine-residue (2-methylpropanoyl)transferase] S-(2-methylpropanoyl)dihydrolipoyllysine + Thiamin diphosphate (R07600, EC 1.2.4.4). Catalysed by 2-oxoisovalerate dehydrogenase E1 component: IFJ82_10755.
* (S)-3-Methyl-2-oxopentanoic acid + Thiamin diphosphate => 2-Methyl-1-hydroxybutyl-ThPP. (S)-3-Methyl-2-oxopentanoic acid + Thiamin diphosphate <=> 2-Methyl-1-hydroxybutyl-ThPP + CO2 (R07603, EC 1.2.4.4). Catalysed by 2-oxoisovalerate dehydrogenase E1 component: IFJ82_10755.
* Enzyme N6-(lipoyl)lysine + 2-Methyl-1-hydroxybutyl-ThPP => [Dihydrolipoyllysine-residue (2-methylpropanoyl)transferase] S-(2-methylbutanoyl)dihydrolipoyllysine + Thiamin diphosphate. 2-Methyl-1-hydroxybutyl-ThPP + Enzyme N6-(lipoyl)lysine <=> [Dihydrolipoyllysine-residue (2-methylpropanoyl)transferase] S-(2-methylbutanoyl)dihydrolipoyllysine + Thiamin diphosphate (R07604, EC 1.2.4.4). Catalysed by 2-oxoisovalerate dehydrogenase E1 component: IFJ82_10755.
* L-Valine <=> 3-Methyl-2-oxobutanoic acid. L-Valine + 2-Oxoglutarate <=> 3-Methyl-2-oxobutanoic acid + L-Glutamate (R01214, EC 2.6.1.42). Catalysed by branched-chain amino acid aminotransferase: IFJ82_00040, IFJ82_01090.
* L-Isoleucine <=> (S)-3-Methyl-2-oxopentanoic acid. L-Isoleucine + 2-Oxoglutarate <=> (S)-3-Methyl-2-oxopentanoic acid + L-Glutamate (R02199, EC 2.6.1.42). Catalysed by branched-chain amino acid aminotransferase: IFJ82_00040, IFJ82_01090.
* L-3-Aminoisobutanoate <=> (S)-Methylmalonate semialdehyde. L-3-Aminoisobutanoate + 2-Oxoglutarate <=> (S)-Methylmalonate semialdehyde + L-Glutamate (R04188, EC 2.6.1.22). Catalysed by 4-aminobutyrate aminotransferase / (S)-3-amino-2-methylpropionate transaminase / 5-aminovalerate transaminase: gabT (IFJ82_08325).
